# Predicted complex ALDH16A1-DERA-PCMT1-TLR1
Organism: Homo sapiens
Complex Portal accession: CPX-12969

Components:
- PCMT1 (Protein-L-isoaspartate(D-aspartate) O-methyltransferase, UniProt P22061)
- TLR1 (Toll-like receptor 1, UniProt Q15399)
- ALDH16A1 (Aldehyde dehydrogenase family 16 member A1, UniProt Q8IZ83)
- DERA (Deoxyribose-phosphate aldolase, UniProt Q9Y315)

hu.MAP: huMAP3_06878.1
Evidence: machine learning method evidence used in automatic assertion (ECO:0008004)